Organism: Brachypodium distachyon
Source: MapMan bin assignment (PLAZA 5.0)

Subgroup 1 (2):
LOC100826136 LOC100841533

Subgroup 2 (1):
LOC100822780

MapMan bin: Protein homeostasis > ubiquitin-proteasome system > ubiquitin-fold protein conjugation > RUB/NEDD8 conjugation (neddylation) > RUB ligase E3 activities
Identifier: 19.2.2.3.4
Parent bin: Protein homeostasis > ubiquitin-proteasome system > ubiquitin-fold protein conjugation > RUB/NEDD8 conjugation (neddylation)
Child terms with annotated genes: Protein homeostasis > ubiquitin-proteasome system > ubiquitin-fold protein conjugation > RUB/NEDD8 conjugation (neddylation) > RUB ligase E3 activities > RUB ligase E3 protein (RBX1) (2); Protein homeostasis > ubiquitin-proteasome system > ubiquitin-fold protein conjugation > RUB/NEDD8 conjugation (neddylation) > RUB ligase E3 activities > RUB ligase E3 protein (DCN1) (1)
